Organism: Selaginella moellendorffii. Proteins placed by automatic annotation (unreviewed entries).

Member: tetrahydrofolate synthase (EC 6.3.2.17). Genes: SELMODRAFT_402687 (D8QMQ8), SELMODRAFT_75567 (D8QMQ9), SELMODRAFT_86713 (D8R7G7), SELMODRAFT_32076 (D8RVZ6), SELMODRAFT_234236 (D8SJ46), SELMODRAFT_229276 (D8SVL1)
  (6S)-5,6,7,8-tetrahydrofolyl-(gamma-L-Glu)(n) + L-glutamate + ATP = (6S)-5,6,7,8-tetrahydrofolyl-(gamma-L-Glu)(n+1) + ADP + phosphate + H(+) [RHEA:10580]
Other members. Genes: SELMODRAFT_431032 (D8TBA9)

Pathway: tetrahydrofolylpolyglutamate biosynthesis (cofactor biosynthesis) in Selaginella moellendorffii.
